Starch and sucrose metabolism in Proteus vulgaris CSUR P1867
Subsystem of AGORA2 Proteus vulgaris CSUR P1867, a genome-scale metabolic model of Proteus vulgaris CSUR P1867, version 2.01. It holds 11 reactions and 5 genes.
Reactions are grouped by the subsystem they have in other AGORA2 strains.

- Dextrin + 5 H2O -> 6 D-glucose in the cytoplasm. Maltodextrin glucosidase (dextrin) (EC 3.2.1.20), encoded by Proteus_vulgaris_CSUR_P1867__.RAST.CDS.3121. MetaNetX MNXR94314.
- H2O + Sucrose 6-phosphate -> D-Fructose + D-Glucose 6-phosphate in the cytoplasm. beta-fructofuranosidase (EC 3.2.1.26), encoded by Proteus_vulgaris_CSUR_P1867__.RAST.CDS.3397 or Proteus_vulgaris_CSUR_P1867__.RAST.CDS.2008. MetaNetX MNXR82862.
- H2O + Isomaltose, Brachiose -> 2 D-glucose in the cytoplasm. Isomaltose 6-alpha-D-glucanohydrolase (EC 3.2.1.10), encoded by Proteus_vulgaris_CSUR_P1867__.RAST.CDS.3121. MetaNetX MNXR93734.
- H2O + Maltose 6-phosphate -> D-Glucose 6-phosphate + D-glucose in the cytoplasm. maltose-6-phosphate hydrolase (EC 3.2.1.122), encoded by Proteus_vulgaris_CSUR_P1867__.RAST.CDS.2484. MetaNetX MNXR93691.
- H2O + maltoheptaose -> D-glucose + Maltohexaose in the cytoplasm. Maltodextrin glucosidase (maltoheptaose) (EC 3.2.1.1), encoded by Proteus_vulgaris_CSUR_P1867__.RAST.CDS.3121. MetaNetX MNXR94230.
- H2O + Maltohexaose -> D-glucose + maltopentaose in the cytoplasm. Maltodextrin glucosidase (maltohexaose) (EC 3.2.1.1), encoded by Proteus_vulgaris_CSUR_P1867__.RAST.CDS.3121. MetaNetX MNXR94229.
- H2O + maltopentaose -> D-glucose + Maltotetraose in the cytoplasm. Maltodextrin glucosidase (maltopentaose) (EC 3.2.1.1), encoded by Proteus_vulgaris_CSUR_P1867__.RAST.CDS.3121. MetaNetX MNXR93798.
- H2O + Maltotetraose -> D-glucose + maltotriose in the cytoplasm. Maltodextrin glucosidase (maltotetraose) (EC 3.2.1.1), encoded by Proteus_vulgaris_CSUR_P1867__.RAST.CDS.3121. MetaNetX MNXR94228.
- H2O + maltotriose -> D-glucose + Maltose in the cytoplasm. Maltodextrin Glucosidase (Maltotriose) (EC 3.2.1.20), encoded by Proteus_vulgaris_CSUR_P1867__.RAST.CDS.3121. MetaNetX MNXR101619.
- H2O + Maltose -> 2 D-glucose in the cytoplasm. Alpha-Glucosidase (EC 3.2.1.20), encoded by Proteus_vulgaris_CSUR_P1867__.RAST.CDS.3121. KEGG R00028; MetaNetX MNXR101350.
- H2O + UDPglucose -> D-Glucose 1-phosphate + 2 H+ + UMP in the cytoplasm. UDPglucose Pyrophosphohydrolase (EC 3.6.1.45, 3.6.1.8, 3.6.1.9), encoded by Proteus_vulgaris_CSUR_P1867__.RAST.CDS.3386. KEGG R00287; MetaNetX MNXR105070.

Genes: Proteus_vulgaris_CSUR_P1867__.RAST.CDS.3121, Proteus_vulgaris_CSUR_P1867__.RAST.CDS.3397, Proteus_vulgaris_CSUR_P1867__.RAST.CDS.2008, Proteus_vulgaris_CSUR_P1867__.RAST.CDS.2484, Proteus_vulgaris_CSUR_P1867__.RAST.CDS.3386